Organism: Frederiksenia canicola HPA 21, genome GCF_011455495.1 (Gammaproteobacteria); 12 of 12 orthologous groups of one pathway present.

- ModA, ABC-type molybdate transport system, periplasmic component (COG0725): A4G17_RS05855 (WP_123956518.1, 252 aa)
- ModB, ABC-type molybdate transport system, permease component (COG4149): A4G17_RS05860 (WP_123956516.1, 229 aa)
- ModC, ABC-type molybdate transport system, ATPase component (COG4148): A4G17_RS05865 (WP_123956514.1, 351 aa)
- MoaA, GTP 3',8-cyclase MoaA (COG2896; EC 4.1.99.22): A4G17_RS07200 (WP_123956248.1, 340 aa)
  GTP + AH2 + S-adenosyl-L-methionine = (8S)-3',8-cyclo-7,8-dihydroguanosine 5'-triphosphate + 5'-deoxyadenosine + L-methionine + A + H(+)
- MoaC, Molybdenum cofactor biosynthesis enzyme MoaC (COG0315; EC 4.6.1.17): A4G17_RS07195 (WP_123956249.1, 159 aa)
  (8S)-3',8-cyclo-7,8-dihydroguanosine 5'-triphosphate = cyclic pyranopterin phosphate + diphosphate
- MoaE, Molybdopterin synthase catalytic subunit MoaE (COG0314; EC 2.8.1.12): A4G17_RS07180 (WP_123956252.1, 150 aa)
  2 [molybdopterin-synthase sulfur-carrier protein]-C-terminal-Gly-aminoethanethioate + cyclic pyranopterin phosphate + H2O = molybdopterin + 2 [molybdopterin-synthase sulfur-carrier protein]-C-terminal Gly-Gly + 2 H(+)
- MoaD, Molybdopterin synthase sulfur carrier subunit MoaD (COG1977; EC 2.8.1.12): A4G17_RS07185 (WP_123956251.1, 81 aa)
  2 [molybdopterin-synthase sulfur-carrier protein]-C-terminal-Gly-aminoethanethioate + cyclic pyranopterin phosphate + H2O = molybdopterin + 2 [molybdopterin-synthase sulfur-carrier protein]-C-terminal Gly-Gly + 2 H(+)
- MobA, Molybdopterin-guanine dinucleotide biosynthesis protein A (COG0746; EC 2.7.7.77): A4G17_RS04515 (WP_123957254.1, 366 aa)
  Mo-molybdopterin + GTP + H(+) = Mo-molybdopterin guanine dinucleotide + diphosphate
- MobB, Molybdopterin-guanine dinucleotide biosynthesis adapter protein (COG1763): A4G17_RS04515 (WP_123957254.1, 366 aa)
- ThiF, Molybdopterin biosynthesis adenylyltransferase (COG0476; EC 2.7.7.80): A4G17_RS06345 (WP_123956408.1, 249 aa)
  [molybdopterin-synthase sulfur-carrier protein]-C-terminal Gly-Gly + ATP + H(+) = [molybdopterin-synthase sulfur-carrier protein]-C-terminal Gly-Gly-AMP + diphosphate
- MoeA, Molybdopterin Mo-transferase (COG0303; EC 2.10.1.1): A4G17_RS09335 (WP_123955859.1, 409 aa)
  adenylyl-molybdopterin + molybdate = Mo-molybdopterin + AMP + H(+)
- MoaB, Molybdopterin adenylyltransferase MoaB/MogA (COG0521; EC 2.7.7.75): A4G17_RS01645 (WP_123957080.1, 197 aa)
  molybdopterin + ATP + H(+) = adenylyl-molybdopterin + diphosphate

Pathway or system: Molybdopterin biosynthesis.
